Protein neddylation in Panthera tigris altaica

Class: Protein modification. Proteins placed by automatic annotation (unreviewed entries).

Other members. Genes: ENSPTIG00000018443.1 (A0A8C9KEW6), ENSPTIG00000020487.1 (A0A8C9KIB4)
